# Thiamine metabolism - Microbacter sp. GSS18
KEGG pathway mica00730
Organism: Microbacter sp. GSS18 (Prokaryotes > Bacteria > Bacteroidota > Microbacter)
Projected from a reference pathway through KEGG orthologs, so not all of it need apply to this organism.
Class: Metabolism > Metabolism of cofactors and vitamins

## Reactions
- Thiamin monophosphate => Thiamin diphosphate. ATP + Thiamin monophosphate <=> ADP + Thiamin diphosphate (R00617, EC 2.7.4.16). Catalysed by thiamine-monophosphate kinase: thiL (P0L94_03755).
- Thiamin monophosphate => Thiamine. Thiamin monophosphate + H2O <=> Thiamine + Orthophosphate (R02135, EC 3.1.3.100). Catalysed by ribosome biogenesis GTPase / thiamine phosphate phosphatase: rsgA (P0L94_08675).
- Thiamin diphosphate => Thiamin monophosphate. Thiamin diphosphate + H2O <=> Thiamin monophosphate + Orthophosphate (R00615, EC 3.6.1.-). Catalysed by ribosome biogenesis GTPase / thiamine phosphate phosphatase: rsgA.
- Thiamin diphosphate => Thiamin triphosphate. Thiamin diphosphate + ADP <=> Thiamin triphosphate + AMP (R11319, EC 2.7.4.3). Catalysed by adenylate kinase: P0L94_10555.
- D-Glyceraldehyde 3-phosphate + Pyruvate => 1-Deoxy-D-xylulose 5-phosphate. Pyruvate + D-Glyceraldehyde 3-phosphate <=> 1-Deoxy-D-xylulose 5-phosphate + CO2 (R05636, EC 2.2.1.7). Catalysed by 1-deoxy-D-xylulose-5-phosphate synthase: dxs (P0L94_04900).
- [Enzyme]-cysteine + L-Cysteine => [Enzyme]-S-sulfanylcysteine. [Enzyme]-cysteine + L-Cysteine <=> [Enzyme]-S-sulfanylcysteine + L-Alanine (R07460, EC 2.8.1.7). Catalysed by cysteine desulfurase: P0L94_02760, P0L94_04035.
